Organism: Halopelagius inordinatus. Proteins placed by automatic annotation (unreviewed entries).

Member: tRNA-guanine(15) transglycosylase (EC 2.4.2.48). Genes: tgtA (SAMN04488063_2495, A0A1I2T5E7)
  guanosine(15) in tRNA + 7-cyano-7-carbaguanine = 7-cyano-7-carbaguanosine(15) in tRNA + guanine [RHEA:43164]
Other members. Genes: SAMN04488063_2490 (A0A1I2T6U2)

Pathway: archaeosine-tRNA biosynthesis (trna modification) in Halopelagius inordinatus.
